altered insulin responsive facilitative sugar transporter mediated glucose transport pathway
Rattus rattus, Rat Genome Database Pathway Ontology annotations

An insulin responsive facilitative sugar transporter mediated glucose transport pathway that deviates from what its normal course should be. Alterations in the pathway can manifest in insulin resistance, a hallmark of type 2 diabetes.

Identifier: PW:0000692
Parent terms: is a insulin responsive facilitative sugar transporter mediated glucose transport pathway; is a altered facilitative sugar transporter mediated glucose transport pathway
Evidence codes: ISO sequence orthology

Genes annotated directly (2):
- Akt2 (AKT serine/threonine kinase 2): ISO PMID:21979934
- Tbc1d4 (TBC1 domain family member 4): ISO PMID:19470471
